XMP biosynthesis via de novo pathway in Obba rivulosa

Class: Purine metabolism. Proteins placed by automatic annotation (unreviewed entries).

Sub-pathway: XMP from IMP
Step 1 of 1: IMP dehydrogenase (EC 1.1.1.205). Genes: OBBRIDRAFT_790462 (A0A8E2DPB8)
  IMP + NAD(+) + H2O = XMP + NADH + H(+) [RHEA:11708]
